Organism: Rattus norvegicus (translated from human by orthology)

Regulation collected from pathway and interaction resources:
Signalling regulators without a cited paper, each activates [this gene product]: Ulk1 [KEGG]
Foxp3 regulates transcription of [this gene product] [HTRIdb; PMID 20554955]
Binding partners, no direction known: A6IYD8 [SPIKE; PMID 20562859]; A6KLB2 [SPIKE; PMID 20562859]; Arsg [SPIKE; PMID 20562859]; Atg2b [SPIKE; PMID 20562859]; Ephb2 [SPIKE; PMID 20562859]; Hgh1 [SPIKE; PMID 20562859]; Maged2 [SPIKE; PMID 20562859]

Target: Atg2a
Identifier: A0A8I6A310